1944636.3 (emmamglass/ProbioticsAndWomensHealth): Cyanoamino acid metabolism
Organism: Parabacteroides provencensis
3 reactions and 6 genes.
The model file names no subsystems; reactions are grouped by the subsystem or pathway that their identifiers have in BiGG, VMH, KEGG or MetaCyc, so a group may be only a fragment of its pathway.
Gene identifiers with a prefix, such as roo:G5S37_31785, appear to be sequence matches in KEGG and can belong to other species.

reaction | equation | compartment | EC | gene rule | PMID
rxn02791_c: (5-Glutamyl)-peptide:amino-acid 5-glutamyltransferase | L-3-Cyanoalanine + L-Glutamate <=> gamma-Glutamyl-beta-cyanoalanine + H2O | cytosol | 2.3.2.2 | roo:G5S37_31785 | -
rxn15343_c: (R)-Prunasin beta-D-glucohydrolase | H2O + (R)-Prunasin <=> Mandelonitrile + ALPHA-D-GLUCOSE | cytosol | 3.2.1.118 | cja:CJA_1140 or pary:A4V02_09075 or cell:CBR65_08560 or bvs:BARVI_10635 or mgk:FSB76_24815 | -
rxn15387_c: amygdalin beta-glucosidase | (R)-Prunasin + ALPHA-D-GLUCOSE <=> (R)-Amygdalin + H2O | cytosol | 3.2.1.117 | cja:CJA_1140 or pary:A4V02_09075 or cell:CBR65_08560 or bvs:BARVI_10635 or mgk:FSB76_24815 | -